DNA replication - Propionibacterium australiense
KEGG pathway paus03030
Organism: Propionibacterium australiense (Prokaryotes > Bacteria > Actinomycetota > Propionibacterium)
Projected from a reference pathway through KEGG orthologs, so not all of it need apply to this organism.
Class: Genetic Information Processing > Replication and repair

A complex network of interacting proteins and enzymes is required for DNA replication. Generally, DNA replication follows a multistep enzymatic pathway. At the DNA replication fork, a DNA helicase (DnaB or MCM complex) precedes the DNA synthetic machinery and unwinds the duplex parental DNA in cooperation with the SSB or RPA. On the leading strand, replication occurs continuously in a 5 to 3 direction, whereas on the lagging strand, DNA replication occurs discontinuously by synthesis and joining of short Okazaki fragments. In prokaryotes, the leading strand replication apparatus consists of a DNA polymerase (pol III core), a sliding clamp (beta), and a clamp loader (gamma delta complex). The DNA primase (DnaG) is needed to form RNA primers. Normally, during replication of the lagging-strand DNA template, an RNA primer is removed either by an RNase H or by the 5 to 3 exonuclease activity of DNA pol I, and the DNA ligase joins the Okazaki fragments. In eukaryotes, three DNA polymerases (alpha, delta, and epsilon) have been identified. DNA primase forms a permanent complex with DNA polymerase alpha. PCNA and RFC function as a clamp and a clamp loader. FEN 1 and RNase H1 remove the RNA from the Okazaki fragments and DNA ligase I joins the DNA.

Genes
ligA (NCTC13651_01571): DNA ligase (NAD+) [K01972; EC 6.5.1.2]
dnaB (NCTC13651_00031): replicative DNA helicase [K02314; EC 5.6.2.3]
dnaG (NCTC13651_01430): DNA primase [K02316; EC 2.7.7.101]
polA (NCTC13651_01857): DNA polymerase I [K02335; EC 2.7.7.7]
dnaE (NCTC13651_01369): DNA polymerase III subunit alpha [K02337; EC 2.7.7.7]
dnaN (NCTC13651_00146): DNA polymerase III subunit beta [K02338; EC 2.7.7.7]
dnaX_2 (NCTC13651_00470): DNA polymerase III subunit delta' [K02341; EC 2.7.7.7]
polC (NCTC13651_00011): DNA polymerase III subunit epsilon [K02342; EC 2.7.7.7]
dnaX_1 (NCTC13651_00418): DNA polymerase III subunit gamma/tau [K02343; EC 2.7.7.7]
ssb (NCTC13651_00277): single-strand DNA-binding protein [K03111]
rnhA (NCTC13651_01715): ribonuclease HI [K03469; EC 3.1.26.4]
rnhB (NCTC13651_02263): ribonuclease HII [K03470; EC 3.1.26.4]
